Purine nucleoside salvage in Acidisarcina polymorpha

Class: Purine metabolism. Proteins placed by automatic annotation (unreviewed entries).

Other members. Genes: ACPOL_5202 (A0A2Z5G7C2)
